Cholesterol biosynthesis in Pan troglodytes

Class: Steroid biosynthesis. Proteins placed by automatic annotation (unreviewed entries).

Member: Delta(14)-sterol reductase (EC 1.3.1.70). Genes: LBR (H2Q178)
  4,4-dimethyl-5alpha-cholesta-8,24-dien-3beta-ol + NADP(+) = 4,4-dimethyl-5alpha-cholesta-8,14,24-trien-3beta-ol + NADPH + H(+) [RHEA:18561]
  4,4-dimethyl-8,14-cholestadien-3beta-ol + NADPH + H(+) = 4,4-dimethyl-5alpha-cholest-8-en-3beta-ol + NADP(+) [RHEA:46812]
  5alpha-cholest-8,14-dien-3beta-ol + NADPH + H(+) = 5alpha-cholest-8-en-3beta-ol + NADP(+) [RHEA:46456]
Member: diphosphomevalonate decarboxylase (EC 4.1.1.33). Genes: MVD (H2QBQ1)
  (R)-5-diphosphomevalonate + ATP = isopentenyl diphosphate + ADP + CO2 + phosphate [RHEA:23732]
Member: 7-dehydrocholesterol reductase (EC 1.3.1.21); cholesterol-5,6-oxide hydrolase (EC 3.3.2.11). Genes: DHCR7 (H2R2E7)
  cholesterol + NADP(+) = 7-dehydrocholesterol + NADPH + H(+) [RHEA:23984]
  7-dehydrodesmosterol + NADPH + H(+) = desmosterol + NADP(+) [RHEA:46740]
  5,6alpha-epoxy-5alpha-cholestan-3beta-ol + H2O = 5alpha-cholestane-3beta,5,6beta-triol [RHEA:11964]
  5,6beta-epoxy-5beta-cholestan-3beta-ol + H2O = 5alpha-cholestane-3beta,5,6beta-triol [RHEA:15113]
Member: Delta(14)-sterol reductase (EC 1.3.1.70). Genes: TM7SF2 (H2Q420)
  5alpha-cholest-8,14-dien-3beta-ol + NADPH + H(+) = 5alpha-cholest-8-en-3beta-ol + NADP(+) [RHEA:46456]
  4,4-dimethyl-8,14-cholestadien-3beta-ol + NADPH + H(+) = 4,4-dimethyl-5alpha-cholest-8-en-3beta-ol + NADP(+) [RHEA:46812]
  4,4-dimethyl-5alpha-cholesta-8,24-dien-3beta-ol + NADP(+) = 4,4-dimethyl-5alpha-cholesta-8,14,24-trien-3beta-ol + NADPH + H(+) [RHEA:18561]
Member: Delta(14)-sterol reductase (EC 1.3.1.70). Genes: TM7SF2 (K6ZIY4)
  4,4-dimethyl-8,14-cholestadien-3beta-ol + NADPH + H(+) = 4,4-dimethyl-5alpha-cholest-8-en-3beta-ol + NADP(+) [RHEA:46812]
  4,4-dimethyl-5alpha-cholesta-8,24-dien-3beta-ol + NADP(+) = 4,4-dimethyl-5alpha-cholesta-8,14,24-trien-3beta-ol + NADPH + H(+) [RHEA:18561]
  5alpha-cholest-8,14-dien-3beta-ol + NADPH + H(+) = 5alpha-cholest-8-en-3beta-ol + NADP(+) [RHEA:46456]
Other members. Genes: DHCR7 (K7AJ19), LBR (K7BRD3), TM7SF2 (A0A2I3SYI3), MVD (A0ACM8R5K1)
